EMBL GEMs Thermanaerovibrio acidaminovorans DSM 6589: genome-scale metabolic model of Thermanaerovibrio acidaminovorans DSM 6589
Built automatically with CarveMe from the RefSeq genome (Machado et al. 2018, PMID 30192979).

The model has 1266 reactions, 976 metabolites and 539 genes. Metabolites by compartment: cytosol 713, periplasm 152, extracellular space 111.
The model file names no subsystems; reactions are grouped by the subsystem or pathway that their identifiers have in BiGG, VMH, KEGG or MetaCyc, so a group may be only a fragment of its pathway.

Subsystems (reactions, genes):
- Glycerophospholipid metabolism: 125, 15
- Exchange and demand reactions: 110, 0
- Cell Envelope Biosynthesis: 108, 31
- Cofactor and Prosthetic Group Biosynthesis: 96, 72
- Transport, Inner Membrane: 93, 24
- Nucleotide Salvage Pathway: 86, 45
- Transport, Outer Membrane Porin: 58, 1
- Alternate Carbon Metabolism: 58, 54
- Lipopolysaccharide Biosynthesis / Recycling: 55, 29
- Transport: 51, 53
- Membrane Lipid Metabolism: 27, 6
- Transport, extracellular: 27, 15
- Purine and Pyrimidine Biosynthesis: 21, 22
- Arginine and proline metabolism: 20, 17
- Glycolysis / Gluconeogenesis: 20, 23
- Inorganic Ion Transport and Metabolism: 19, 7
- Valine, leucine, and isoleucine metabolism: 15, 12
- Histidine metabolism: 15, 16
- Tyrosine, Tryptophan, and Phenylalanine Metabolism: 15, 21
- Transport, Outer Membrane: 13, 4
- Folate Metabolism: 13, 8
- Reactions with no subsystem: 13, 11
- Threonine and Lysine Metabolism: 12, 13
- Cysteine Metabolism: 11, 11
- Methionine Metabolism: 10, 6
- Pyruvate metabolism: 9, 8
- Amino acids and related molecules: 9, 10
- Citric Acid Cycle: 8, 14
- Vitamins and Cofactor Biosynthesis: 7, 5
- Energy Metabolism: 7, 6
- Alanine and Aspartate Metabolism: 6, 8
- Pentose phosphate pathway: 6, 6
- NAD Metabolism: 6, 3
- Aromatic Compounds Degradation, B Ketoadipate pathway: 5, 1
- Nitrogen metabolism: 5, 3
- Tyrosine metabolism: 4, 1
- Murein Biosynthesis: 4, 4
- Nucleotide Metabolism: 4, 4
- Murein Recycling: 4, 8
- Methylglyoxal Metabolism: 4, 2
- Pyrimidine metabolism: 4, 4
- Fatty Acid Metabolism: 4, 0
- Glutamate metabolism: 4, 5
- Central Metabolism: 4, 8
- Anaplerotic Reactions: 4, 4
- 4 hydroxyphenylacetate catabolism: 3, 3
- Lysine biosynthesis: 3, 2
- Nucleotides: 3, 1
- Amino Acid Metabolism: 3, 4
- Carbohydrates and related molecules: 3, 1
- Butanoate metabolism: 3, 4
- Fatty acid activation: 3, 2
- Glycine and Serine Metabolism: 3, 6
- Sulfur metabolism: 3, 0
- Thiamine metabolism: 2, 1
- Purine metabolism: 2, 0
- Aromatic Compound degradation: 2, 0
- Folate biosynthesis: 2, 1
- Riboflavin metabolism: 2, 2
- Biomass and maintenance functions: 2, 2
- Respiration: 2, 2
- Glycine, serine, alanine, and threonine metabolism: 2, 2
- Aminosugars metabolism: 1, 1
- Propanoate metabolism: 1, 0
- IMP Biosynthesis: 1, 1
- Stickland Reaction: 1, 0
- Fatty Acid Degradation: 1, 2
- Phosphate and sulfur: 1, 0
- Membrane bioenergetics: 1, 1
- Putative Transporters: 1, 0
- Glyoxylate and dicarboxylate metabolism: 1, 0
- Citrate cycle (TCA cycle): 1, 1
- Starch and sucrose metabolism: 1, 1
- Photosynthesis: 1, 1
- Nicotinate and nicotinamide metabolism: 1, 1
- Photorespiration/Glyoxylate Degredation: 1, 1
- Nucleotides and nucleic acids: 1, 1
- Alanine, aspartate and glutamate metabolism: 1, 1
- Oxidoreduction of electron transfer metabolites: 1, 0
- Sulfur Cysteine and methionine metabolism: 1, 0
- Lipopolysaccharide biosynthesis: 1, 1
- Cofactor and Prosthetic Group Metabolism: 1, 2
- ATP-driven transport: 1, 5
- Oxidative Phosphorylation: 1, 2
- Tryptophan metabolism: 1, 2
- Aminosugar metabolism: 1, 1

Biomass reaction Biomass reaction: 0.000215957 10-Formyltetrahydrofolate + 0.497466 L-Alanine + 0.000215957 S-Adenosyl-L-methionine + 0.286451 L-Arginine + 0.233442 L-Asparagine + 0.233442 L-Aspartate + 52.4155 ATP + 0.00504062 Calcium + 0.00504062 Chloride + 0.000557809 Coenzyme A + 9.68419e-05 Co2+ + 0.129292 CTP + 0.000686609 Cu2+ + 0.0886878 L-Cysteine + 0.0253397 DATP + 0.0261638 DCTP + 0.0261638 DGTP + 0.0253397 DTTP + 0.000215957 Flavin adenine dinucleotide oxidized + 0.00650293 Fe2+ + 0.00756142 Fe3+ + 0.254849 L-Glutamine + 0.254849 L-Glutamate + 0.59329 Glycine + 0.208303 GTP + 47.0666 H2O + 0.0917461 L-Histidine + 0.281354 L-Isoleucine + 0.189029 Potassium + 0.436303 L-Leucine + 0.332324 L-Lysine + 0.148832 L-Methionine + 0.00840103 Magnesium + 0.000215957 5,10-Methylenetetrahydrofolate + 0.000669178 Mn2+ + 9.68419e-05 Menaquinol 8 + 0.00177318 Nicotinamide adenine dinucleotide + 0.000432883 Nicotinamide adenine dinucleotide phosphate + 0.179414 L-Phenylalanine + 0.214074 L-Proline + 0.000215957 Pyridoxal 5'-phosphate + 0.000215957 Riboflavin + 0.208977 L-Serine + 0.004201 Sulfate + 0.000215957 5,6,7,8-Tetrahydrofolate + 0.000215957 Thiamine diphosphate + 0.245675 L-Threonine + 0.0550478 L-Tryptophan + 0.133541 L-Tyrosine + 0.0968419 Undecaprenyl-diphospho-N-acetylmuramoyl-(N-acetylglucosamine)-L-ala-D-glu-meso-2,6-diaminopimeloyl-D-ala-D-ala + 0.139553 UTP + 0.409798 L-Valine + 0.000330231 Zinc => 52.2462 ADP + 52.2462 H+ + 52.242 Phosphate + 0.749462 Diphosphate